A KEGG organism pathway
Organism: Xylocopilactobacillus apicola (Prokaryotes > Bacteria > Bacilli > Xylocopilactobacillus)
Genes are placed on KEGG's reference pathway by orthology. The organism may not use every step.

Interactions and regulation (reference wiring, genes placed by orthology)
  Orthophosphate is linked to the complex of pstB_1/pstB_2 + XA3_03900 [pstA] + pstD + pstE (relation type not given).
  L-Glutamine is linked to the complex of glnQ1 + XA3_21080 [glnH] (relation type not given).
  Spermidine/Putrescine is linked to the complex of potA + potB + XA3_12010 [potC] + potD (relation type not given).
  L-Arginine/L-Lysine/L-Histidine is linked to the complex of XA3_02810 [artQ] + XA3_02820 [artR] (relation type not given).
  Maltose/Maltodextrin is linked to XA3_21030 [msmX] (relation type not given).
  Betaine/Choline/L-Proline is linked to the complex of opuA/XA3_12410 [opuA] + choS/opuD/opuB + choS/opuC (relation type not given).
  Galactose oligosaccharide/Cyclomaltodextrin/Maltodextrin is linked to the complex of XA3_21030 [msmX] + XA3_12240 [cycB] (relation type not given).
  L-Lysine is linked to the complex of XA3_11180 [lysY] + XA3_11170 [lysX1] (relation type not given).
  L-Valine/L-Leucine/L-Isoleucine is linked to the complex of livF + livG + livC + livB + livA_1/livA_2 (relation type not given).
  Bacitracin is linked to the complex of XA3_19450 [braD] + XA3_15360 [braE]/XA3_19430 [braE] (relation type not given).
  Melibiose/Raffinose/Isomaltotriose is linked to XA3_21030 [msmX] (relation type not given).
  Mannitol/D-Sorbitol is linked to XA3_21030 [msmX] (relation type not given).
  D-Methionine is linked to the complex of metN_1/metN_2/XA3_20860 [metN] + XA3_10080 [metI]/XA3_20850 [metI] + XA3_09840 [metQ] group (XA3_09840 [metQ], XA3_10060 [metQ], XA3_20840 [metQ], XA3_20870 [metQ]) (relation type not given).
  Sucrose/Maltose/alpha,alpha-Trehalose is linked to XA3_21030 [msmX] (relation type not given).
  Oligopeptide is linked to the complex of oppF + oppD + oppC + XA3_16620 [oppB] + oppA_1 group (oppA_1, oppA_3, XA3_14640 [oppA], XA3_16630 [oppA], XA3_16640 [oppA], XA3_16650 [oppA], XA3_20070 [oppA]) (relation type not given).
  Cellobiose is linked to XA3_21030 [msmX] (relation type not given).
  alpha-1,5-L-Arabinobiose/alpha-1,5-L-Arabinotriose/alpha-1,5-L-Arabinotetraose is linked to XA3_21030 [msmX] (relation type not given).
  Chitobiose is linked to XA3_21030 [msmX] (relation type not given).
  D-Glucose/D-Mannose is linked to XA3_21030 [msmX] (relation type not given).
  Adenosine/Inosine/Uridine is linked to the complex of XA3_11690 [bmpA] + XA3_11660 [nupC] + XA3_11680 [nupA] + XA3_11670 [nupB] (relation type not given).
  Manganese/Zinc cation is linked to the complex of mtsB + mtsC + XA3_20710 [psaA] (relation type not given).
  Biotin is linked to the complex of ecfT_1/ecfT_2 + ecfA1_1/ecfA1_2 + ecfA2_1/ecfA2_2 (relation type not given).

Genes
  potD (XA3_12000): spermidine/putrescine ABC transporter substrate-binding protein [K11069]
  XA3_12010: spermidine/putrescine ABC transporter permease [K11070]
  potB (XA3_12020): spermidine/putrescine ABC transporter permease [K11071]
  potA (XA3_12030): spermidine/putrescine import ATP-binding protein PotA [K11072; EC 7.6.2.11]
  choS (XA3_12420): glycine/betaine ABC transporter permease [K05845, K05846]
  opuC (XA3_17310): osmoprotectant ABC transporter substrate-binding protein [K05845]
  opuD (XA3_17300): amino acid ABC transporter permease [K05846]
  opuB (XA3_17320): choline ABC transporter permease [K05846]
  XA3_12410: ABC transporter ATPase [K05847; EC 7.6.2.9]
  opuA (XA3_17330): glycine/betaine ABC transporter ATP-binding protein [K05847; EC 7.6.2.9]
  XA3_21030: ABC transporter ATP-binding protein [K10112; EC 7.5.2.-]
  XA3_12240: sugar ABC transporter substrate-binding protein [K15770]
  XA3_11690: BMP family ABC transporter substrate-binding protein [K07335]
  XA3_11670: ABC transporter permease [K23535]
  XA3_11660: ABC transporter permease [K23536]
  XA3_11680: sugar ABC transporter [K23537]
  pstE (XA3_03880): phosphate ABC transporter substrate-binding protein [K02040]
  pstD (XA3_03890): phosphate transport system permease protein [K02037]
  XA3_03900: phosphate transport system permease protein PstA [K02038]
  pstB_1 (XA3_03910): phosphate import ATP-binding protein PstB [K02036; EC 7.3.2.1]
  pstB_2 (XA3_03920): phosphate import ATP-binding protein PstB [K02036; EC 7.3.2.1]
  XA3_21080: amino acid ABC transporter permease [K10036, K10037]
  glnQ1 (XA3_21090): peptide ABC transporter ATP-binding protein [K10038; EC 7.4.2.1]
  XA3_02810: ABC transporter permease [K17077]
  XA3_02820: ABC transporter ATP-binding protein [K23060; EC 7.4.2.1]
  XA3_11170: amino acid ABC transporter substrate-binding protein [K17073]
  XA3_11180: peptide ABC transporter ATP-binding protein [K17076]
  livA_1 (XA3_03220): branched-chain amino acid ABC transporter substrate-binding protein [K01999]
  livA_2 (XA3_03230): branched-chain amino acid ABC transporter substrate-binding protein [K01999]
  livB (XA3_03240): branched-chain amino acid ABC transporter permease [K01997]
  livC (XA3_03250): branched-chain amino acid ABC transporter permease [K01998]
  livG (XA3_03260): ABC transporter ATP-binding protein [K01995]
  livF (XA3_03270): ABC transporter ATP-binding protein [K01996]
  XA3_09840: lipoprotein [K02073]
  XA3_10060: lipoprotein [K02073]
  XA3_20840: lipoprotein [K02073]
  XA3_20870: methionine-binding protein [K02073]
  XA3_10080: ABC transporter permease [K02072]
  XA3_20850: ABC transporter permease [K02072]
  metN_1 (XA3_09850): methionine import ATP-binding protein MetN [K02071]
  metN_2 (XA3_10070): methionine import ATP-binding protein MetN [K02071]
  XA3_20860: hypothetical protein [K02071]
  oppA_1 (XA3_02270): peptide ABC transporter substrate-binding protein [K15580]
  XA3_14640: peptide ABC transporter substrate-binding protein [K15580]
  XA3_16630: peptide ABC transporter substrate-binding protein [K15580]
  XA3_16640: peptide ABC transporter substrate-binding protein [K15580]
  XA3_16650: peptide ABC transporter substrate-binding protein [K15580]
  XA3_20070: peptide ABC transporter substrate-binding protein [K15580]
  oppA_3 (XA3_20080): peptide ABC transporter substrate-binding protein [K15580]
  XA3_16620: peptide ABC transporter permease [K15581]
  oppC (XA3_16610): peptide ABC transporter permease [K15582]
  oppD (XA3_16600): ABC transporter ATP-binding protein [K15583]
  oppF (XA3_16590): peptide ABC transporter ATP-binding protein [K10823]
  XA3_20710: metal ABC transporter substrate-binding protein [K19971]
  mtsC (XA3_20720): manganese ABC transporter permease [K19972]
  mtsB (XA3_20730): manganese ABC transporter ATP-binding protein [K10830; EC 7.2.2.5]
  ecfT_1 (XA3_06520): energy-coupling factor transporter transmembrane protein EcfT [K16785]
  ecfT_2 (XA3_19520): energy-coupling factor transporter transmembrane protein EcfT [K16785]
  ecfA1_1 (XA3_06500): energy-coupling factor transporter ATP-binding protein EcfA1 [K16786; EC 7.-.-.-]
  ecfA1_2 (XA3_19540): energy-coupling factor transporter ATP-binding protein EcfA1 [K16786; EC 7.-.-.-]
  ecfA2_1 (XA3_06510): energy-coupling factor transporter ATP-binding protein EcfA2 [K16787; EC 7.-.-.-]
  ecfA2_2 (XA3_19530): energy-coupling factor transporter ATP-binding protein EcfA2 [K16787; EC 7.-.-.-]
  XA3_04650: multidrug ABC transporter permease [K11051]
  cylA (XA3_04640): ABC transporter ATP-binding protein [K11050]
  XA3_15360: peptide ABC transporter permease [K19084]
  XA3_19430: peptide ABC transporter permease [K19084]
  XA3_19450: ABC transporter ATP-binding protein [K19083]
  XA3_03870: cell division protein FtsX [K09811]
  ftsE (XA3_03860): cell division ATP-binding protein FtsE [K09812]
  XA3_06360: multidrug ABC transporter permease/ATP-binding protein [K18889]
  XA3_06370: ABC transporter ATP-binding protein [K18890]
  XA3_12670: ABC transporter ATP-binding protein [K18891]
  XA3_12660: multidrug ABC transporter permease [K18892]
  XA3_11300: ABC transporter [K18887]
  XA3_17440: multidrug ABC transporter ATP-binding protein [K18887]
  XA3_11290: ABC transporter [K18888]
  XA3_17450: multidrug ABC transporter ATP-binding protein [K18888]
  plnG (XA3_01790): bacteriocin cleavage/export ABC transporter [K20344]

This pathway is ABC transporters - Xylocopilactobacillus apicola.
KEGG pathway xap02010
Class: Environmental Information Processing > Membrane transport
